A KEGG organism pathway
Organism: Hydrogenovibrio thermophilus (Prokaryotes > Bacteria > other Gammaproteobacteria > Hydrogenovibrio)
Genes are placed on KEGG's reference pathway by orthology. The organism may not use every step.

Reactions:
- trans-3-Chloro-2-propene-1-ol => trans-3-Chloroallyl aldehyde. trans-3-Chloro-2-propene-1-ol + NAD+ <=> trans-3-Chloroallyl aldehyde + NADH + H+ (R05233, EC 1.1.1.1). Catalysed by S-(hydroxymethyl)glutathione dehydrogenase / alcohol dehydrogenase: EPV75_06280.
- cis-3-Chloro-2-propene-1-ol => cis-3-Chloroallyl aldehyde. cis-3-Chloro-2-propene-1-ol + NAD+ <=> cis-3-Chloroallyl aldehyde + NADH + H+ (R05234, EC 1.1.1.1). Catalysed by S-(hydroxymethyl)glutathione dehydrogenase / alcohol dehydrogenase: EPV75_06280.

Name of this pathway: Chloroalkane and chloroalkene degradation - Hydrogenovibrio thermophilus
KEGG pathway htr00625
Class: Metabolism > Xenobiotics biodegradation and metabolism
